Carbon fixation pathways in prokaryotes - Pseudooceanicola antarcticus S2H3
KEGG pathway panf00720
Organism: Pseudooceanicola antarcticus S2H3
Derived from the reference map by orthology, which does not show that the pathway is active here.
Only part of this genome's gene assignments is listed here.
Class: Metabolism > Energy metabolism

[Reactions]
  Acetyl-CoA => Malonyl-CoA. ATP + Acetyl-CoA + HCO3- <=> ADP + Orthophosphate + Malonyl-CoA (R00742, EC 6.4.1.2). Catalysed by acetyl-CoA carboxylase, biotin carboxylase subunit: accC (PspS2H3_05700); acetyl-CoA carboxylase carboxyl transferase subunit beta: accD (PspS2H3_32220).
  (R)-Methylmalonyl-CoA <=> Succinyl-CoA (R00833, EC 5.4.99.2). Catalysed by methylmalonyl-CoA mutase: scpA (PspS2H3_30160).
  Fumarate <=> (S)-Malate. (S)-Malate <=> Fumarate + H2O (R01082, EC 4.2.1.2). Catalysed by fumarate hydratase, class II: fumC (PspS2H3_13940).
  Succinate => Succinyl-CoA. ATP + Succinate + CoA <=> ADP + Orthophosphate + Succinyl-CoA (R00405, EC 6.2.1.5). Catalysed by succinyl-CoA synthetase alpha subunit: sucD (PspS2H3_26130); succinyl-CoA synthetase beta subunit: sucC (PspS2H3_26120).
  Acetate => Acetyl-CoA. ATP + Acetate + CoA <=> AMP + Diphosphate + Acetyl-CoA (R00235, EC 6.2.1.1). Catalysed by acetyl-CoA synthetase: acs (PspS2H3_05730).
